# Primary immunodeficiency - Myotis brandtii (Brandt's bat)
KEGG pathway myb05340
Organism: Myotis brandtii (Brandt's bat) (Eukaryotes > Animals > Mammals > Chiroptera)
Derived from the reference map by orthology, which does not show that the pathway is active here.
Class: Human Diseases > Immune disease

Primary immunodeficiencies (PIs) are a heterogeneous group of disorders, which affect cellular and humoral immunity or non-specific host defense mechanisms mediated by complement proteins, and cells such as phagocytes and natural killer (NK) cells. These disorders of the immune system cause increased susceptibility to infection, autoimmune disease, and malignancy. Most of PIs are due to genetic defects that affect cell maturation or function at different levels during hematopoiesis. Disruption of the cellular immunity is observed in patients with defects in T cells or both T and B cells. These cellular immunodeficiencies comprise 20% of all PIs. Disorders of humoral immunity affect B-cell differentiation and antibody production. They account for 70% of all PIs.

Genes:
ADA (102262284): adenosine deaminase [K01488; EC 3.5.4.4]
CD40 (102261551): CD40 molecule [K03160]
CD40LG (102255985): CD40 ligand [K03161]
UNG (102245426): uracil DNA glycosylase [K03648; EC 3.2.2.27]
106725486: uracil-DNA glycosylase-like [K03648; EC 3.2.2.27]
IL2RG (102241164): interleukin 2 receptor subunit gamma [K05070]
IL7R (102264253): interleukin 7 receptor [K05072]
TNFRSF13B (102254004): TNF receptor superfamily member 13B [K05150]
TAP1 (102252020): transporter 1, ATP binding cassette subfamily B member [K05653; EC 7.4.2.14]
TAP2 (102251714): transporter 2, ATP binding cassette subfamily B member [K05654; EC 7.4.2.14]
LCK (102242493): LCK proto-oncogene, Src family tyrosine kinase [K05856; EC 2.7.10.2]
CD3D (102240563): CD3d molecule [K06450]
CD3E (102240865): CD3e molecule [K06451]
CD4 (102262721): CD4 molecule [K06454]
CD8A (102255339): CD8a molecule [K06458]
CD8B (102253846): CD8b molecule [K06459]
CD19 (102260921): CD19 molecule [K06465]
PTPRC (102253269): protein tyrosine phosphatase, receptor type C [K06478; EC 3.1.3.48]
CD79A (102242043): CD79a molecule [K06506]
102244446: Ig lambda-7 chain C region [K06554]
102251143: Ig lambda chain C region [K06554]
102251428: Ig lambda chain C region [K06554]
102251726: Ig lambda chain C region [K06554]
102252028: Ig lambda chain C region [K06554]
102252326: Ig lambda chain C region [K06554]
102252612: Ig lambda chain C region [K06554]
ICOS (102238798): inducible T-cell costimulator [K06713]
102251188: putative V-set and immunoglobulin domain-containing-like protein IGHV4OR15-8 [K06856]
102253571: uncharacterized LOC102253571 [K06856]
106724953: putative V-set and immunoglobulin domain-containing-like protein IGHV4OR15-8 [K06856]
106725385: uncharacterized LOC106725385 [K06856]
106725568: putative V-set and immunoglobulin domain-containing-like protein IGHV4OR15-8 [K06856]
106726103: putative V-set and immunoglobulin domain-containing-like protein IGHV4OR15-8 [K06856]
106726515: putative V-set and immunoglobulin domain-containing-like protein IGHV4OR15-8 [K06856]
106726783: uncharacterized LOC106726783 [K06856]
IKBKG (102252013): inhibitor of nuclear factor kappa B kinase subunit gamma [K07210]
ZAP70 (102259670): zeta-chain (TCR) associated protein kinase 70kDa [K07360; EC 2.7.10.2]
BTK (102248642): Bruton tyrosine kinase [K07370; EC 2.7.10.2]
BLNK (102253875): B-cell linker [K07371]
CIITA (102241757): class II major histocompatibility complex transactivator [K08060; EC 2.7.11.1]
RFX5 (102263683): regulatory factor X5 [K08061]
RFXANK (102251243): regulatory factor X-associated ankyrin-containing protein [K08062]
RFXAP (102243528): regulatory factor X-associated protein [K08063]
106725997: regulatory factor X-associated protein [K08063]
AIRE (102263368): autoimmune regulator [K10603]
RAG1 (102251239): recombination activating 1 [K10628; EC 2.3.2.27]
DCLRE1C (102259747): DNA cross-link repair 1C protein [K10887; EC 3.1.-.-]
RAG2 (102253401): recombination-activating protein 2 [K10988]
AICDA (102246875): activation induced cytidine deaminase [K10989; EC 3.5.4.38]
JAK3 (102241153): Janus kinase 3 [K11218; EC 2.7.10.2]
ORAI1 (102253522): ORAI calcium release-activated calcium modulator 1 [K16056]
